A KEGG organism pathway
Organism: Mycobacterium sp. MCS (Prokaryotes > Bacteria > Actinomycetota > Mycobacterium)
Derived from the reference map by orthology, which does not show that the pathway is active here.

## Reaction sequence 1
(1) L-Aspartate => Iminoaspartate. L-Aspartate + Oxygen <=> Iminoaspartate + Hydrogen peroxide (R00481, EC 1.4.3.16). Catalysed by L-aspartate oxidase: Mmcs_3067.
(2) Iminoaspartate => Quinolinate. Quinolinate + 2 H2O + Orthophosphate <=> Iminoaspartate + Glycerone phosphate (R04292, EC 2.5.1.72). Catalysed by quinolinate synthase: Mmcs_3068.
(3) Quinolinate => Nicotinate D-ribonucleotide. Nicotinate D-ribonucleotide + Diphosphate + CO2 <=> Quinolinate + 5-Phospho-alpha-D-ribose 1-diphosphate (R03348, EC 2.4.2.19). Catalysed by nicotinate-nucleotide pyrophosphorylase (carboxylating): Mmcs_3066.
(4) Nicotinate D-ribonucleotide <=> Deamino-NAD+. ATP + Nicotinate D-ribonucleotide <=> Diphosphate + Deamino-NAD+ (R03005, EC 2.7.7.18). Catalysed by nicotinate-nucleotide adenylyltransferase: Mmcs_3530.
(5) Deamino-NAD+ => NAD+. ATP + Deamino-NAD+ + L-Glutamine + H2O <=> AMP + Diphosphate + NAD+ + L-Glutamate (R00257, EC 6.3.5.1). Catalysed by NAD+ synthase (glutamine-hydrolysing): Mmcs_3543.

## Further reactions
* Succinate semialdehyde => Succinate. Succinate semialdehyde + NAD+ + H2O <=> Succinate + NADH + H+ (R00713, EC 1.2.1.16). Catalysed by succinate-semialdehyde dehydrogenase / glutarate-semialdehyde dehydrogenase: Mmcs_4333.
* Succinate semialdehyde => Succinate. Succinate semialdehyde + NADP+ + H2O <=> Succinate + NADPH + H+ (R00714, EC 1.2.1.16, 1.2.1.79). Catalysed by succinate-semialdehyde dehydrogenase / glutarate-semialdehyde dehydrogenase: Mmcs_4333.
* Nicotinate D-ribonucleotide <=> Nicotinate. Nicotinate D-ribonucleotide + Diphosphate + ADP + Orthophosphate <=> Nicotinate + 5-Phospho-alpha-D-ribose 1-diphosphate + ATP + H2O + H+ (R01724, EC 6.3.4.21). Catalysed by nicotinate phosphoribosyltransferase: Mmcs_3854.
* Nicotinate D-ribonucleotide => Nicotinate D-ribonucleoside. Nicotinate D-ribonucleotide + H2O <=> Nicotinate D-ribonucleoside + Orthophosphate (R03346, EC 3.1.3.5). Catalysed by 5'-nucleotidase: Mmcs_1975.
* Nicotinate D-ribonucleoside <=> Nicotinate. Nicotinate D-ribonucleoside + Orthophosphate <=> Nicotinate + alpha-D-Ribose 1-phosphate + H+ (R02295, EC 2.4.2.1). Catalysed by purine-nucleoside phosphorylase: Mmcs_1244.
* Deamino-NAD+ => Nicotinate D-ribonucleotide. Deamino-NAD+ + H2O <=> AMP + Nicotinate D-ribonucleotide (R03004, EC 3.6.1.22, 3.6.1.9). Catalysed by NAD+ diphosphatase: Mmcs_1407; nucleoside triphosphate diphosphatase: Mmcs_4244.
* Nicotinamide => Nicotinate. Nicotinamide + H2O <=> Nicotinate + Ammonia (R01268, EC 3.5.1.19). Catalysed by nicotinamidase/pyrazinamidase: Mmcs_5114.
* NAD+ => Nicotinamide D-ribonucleotide. NAD+ + H2O <=> AMP + Nicotinamide D-ribonucleotide (R00103, EC 3.6.1.22, 3.6.1.9). Catalysed by NAD+ diphosphatase: Mmcs_1407; nucleoside triphosphate diphosphatase: Mmcs_4244.
* Nicotinamide D-ribonucleotide <=> NAD+. ATP + Nicotinamide D-ribonucleotide <=> Diphosphate + NAD+ (R00137, EC 2.7.7.18). Catalysed by nicotinate-nucleotide adenylyltransferase: Mmcs_3530.
* NAD+ => NADP+. ATP + NAD+ <=> ADP + NADP+ (R00104, EC 2.7.1.23). Catalysed by NAD+ kinase: Mmcs_2950.
* NAD+ => Nicotinamide. NAD+ + Histone N6-acetyl-L-lysine + H2O <=> Nicotinamide + Histone-L-lysine + O-Acetyl-ADP-ribose + H+ (R10633, EC 2.3.1.286). Catalysed by NAD-dependent protein deacetylase/lipoamidase: Mmcs_4062.
* NAD+ => Nicotinamide. NAD+ + Protein N6-acetyl-L-lysine + H2O <=> Nicotinamide + Protein lysine + O-Acetyl-ADP-ribose + H+ (R10634, EC 2.3.1.286). Catalysed by NAD-dependent protein deacetylase/lipoamidase: Mmcs_4062.
* NAD+ <=> NADP+. NADPH + NAD+ + H+ <=> NADP+ + NADH + H+ (R13176, EC 7.1.1.1). Catalysed by proton-translocating NAD(P)+ transhydrogenase subunit alpha: Mmcs_0101; proton-translocating NAD(P)+ transhydrogenase subunit beta: Mmcs_0100.
* Nicotinamide D-ribonucleotide => Nicotinate D-ribonucleotide. Nicotinamide D-ribonucleotide + H2O <=> Nicotinate D-ribonucleotide + Ammonia (R02322, EC 3.5.1.42). Catalysed by nicotinamide-nucleotide amidase: Mmcs_2124.
* Nicotinamide D-ribonucleotide => Nicotinamide-beta-riboside. Nicotinamide D-ribonucleotide + H2O <=> Nicotinamide-beta-riboside + Orthophosphate (R02323, EC 3.1.3.5). Catalysed by 5'-nucleotidase: Mmcs_1975.
* Nicotinamide-beta-riboside <=> Nicotinamide. Nicotinamide-beta-riboside + Orthophosphate <=> Nicotinamide + alpha-D-Ribose 1-phosphate (R02294, EC 2.4.2.1). Catalysed by purine-nucleoside phosphorylase: Mmcs_1244.

## Compounds on the reference map, across all species
NAD+; NADP+; Pyruvate; Succinate; L-Aspartate; Glycerone phosphate; Fumarate; Nicotinamide; Propanoate; Succinate semialdehyde; Nicotinate; 4-Aminobutanoate; Nicotinamide D-ribonucleotide; Nicotine; Deamino-NAD+; 2,3-Dimethylmaleate; 6-Hydroxynicotinate; (S)-6-Hydroxynicotine; 2,5-Dihydroxypyridine; Nicotinate D-ribonucleotide; 6-Hydroxypseudooxynicotine; Maleic acid; Maleamate; Methylitaconate; 1-Methylnicotinamide; 2-Methyleneglutarate; (R)-6-Hydroxynicotine; 2,6-Dihydroxypyridine; Nicotinamide-beta-riboside; 2,3,6-Trihydroxypyridine; (2R,3S)-2,3-Dimethylmalate; Quinolinate; 6-Oxo-1,4,5,6-tetrahydronicotinate; Nicotinurate; Iminoaspartate; Nicotinate D-ribonucleoside; N1-Methyl-2-pyridone-5-carboxamide; N1-Methyl-4-pyridone-5-carboxamide; 1-Methylpyrrolinium; 2,6-Dihydroxynicotinate; 2,6-Dihydroxypseudooxynicotine; 4-Methylaminobutyrate; 2,6-Dihydroxy-N-methylmyosmine; Blue pigment; 2-Formylglutarate; (R)-Nicotine; (S)-2-(Hydroxymethyl)glutarate; N-Formylmaleamic acid; 4-Oxo-1-(3-pyridyl)-1-butanone; 3-Succinoylpyridine; 6-Hydroxy-3-succinoylpyridine; Pseudooxynicotine; 3,3'-Bipyridine-2,2',5,5',6,6'-hexol; 5-(N-Methyl-4,5-dihydro-1H-pyrrol-2-yl)pyridin-2-ol; N-Methylmyosmine

This pathway is Nicotinate and nicotinamide metabolism - Mycobacterium sp. MCS.
KEGG pathway mmc00760
Class: Metabolism > Metabolism of cofactors and vitamins

## Modules complete in this genome
* NAD biosynthesis, aspartate => quinolinate => NAD (M00115)

## Related pathways
* Citrate cycle (TCA cycle); Alanine, aspartate and glutamate metabolism; Tryptophan metabolism; Pyruvate metabolism; C5-Branched dibasic acid metabolism
